RNA biosynthesis > RNA polymerase I-dependent transcription
Allium sativum, MapMan bin assignment (PLAZA 5.0)

Identifier: 15.2
Parent bin: RNA biosynthesis
Child terms with annotated genes: RNA biosynthesis > RNA polymerase I-dependent transcription > basal transcription factor (TFIa/RRN3) (4); RNA biosynthesis > RNA polymerase I-dependent transcription > transcription initiation factor (BRP1) (1); RNA biosynthesis > RNA polymerase I-dependent transcription > transcription initiation factor (CCG/MEE12) (2); RNA biosynthesis > RNA polymerase I-dependent transcription > CCG-interacting transcriptional regulator (CBP) (1); RNA biosynthesis > RNA polymerase I-dependent transcription > TFIf basal transcription factor heterodimer (3); RNA biosynthesis > RNA polymerase I-dependent transcription > transcription termination factor (TTF1) (2)

RNA biosynthesis > RNA polymerase I-dependent transcription > basal transcription factor (TFIa/RRN3) (4):
Asa1G04755, Asa1G00785, Asa0G05544, Asa7G00818

RNA biosynthesis > RNA polymerase I-dependent transcription > transcription initiation factor (BRP1) (1):
Asa2G01733

RNA biosynthesis > RNA polymerase I-dependent transcription > transcription initiation factor (CCG/MEE12) (2):
Asa8G00433, Asa8G00435

RNA biosynthesis > RNA polymerase I-dependent transcription > CCG-interacting transcriptional regulator (CBP) (1):
Asa0G05040

RNA biosynthesis > RNA polymerase I-dependent transcription > TFIf basal transcription factor heterodimer (3):
Asa4G02092, Asa6G04397, Asa8G03907

RNA biosynthesis > RNA polymerase I-dependent transcription > transcription termination factor (TTF1) (2):
Asa8G03936, Asa8G03937
